Organism: Gossypium raimondii

Inferred computationally, by protein orthology, from the curated rice pathway; names of forms and residue numbers follow that pathway's proteins.

Steps, following the curated links (steps without a link are placed after those that make their inputs):

Reaction 1: G3P from DHAP
Equation: DHAP + H+ + NAD(P)H → G3P + NAD(P)+
Takes place in: cytosol
Where:
  DHAP = glycerone phosphate(2-)
  G3P = sn-glycerol 3-phosphate(2-)

Reaction 2: Synthesis of 1-acyl-sn-glycerol-3-phosphate
Equation: G3P + acyl-CoA → 1-acyl LPA + CoA-SH
Takes place in: cytosol
Catalysed by: Homologues of Glycerol-3-phosphate-O-acyltransferase [endoplasmic reticulum membrane], glycerol-3-phosphate O-acyltransferase activity (EC 2.3.1.15)
Where:
  1-acyl LPA = 1-acyl-sn-glycerol 3-phosphate
  CoA-SH = coenzyme A(4-)
  Homologues of Glycerol-3-phosphate-O-acyltransferase = any of LOC105795445, LOC105780570

Reaction 3: Synthesis of phosphatidic acid
Equation: 1-acyl LPA + acyl-CoA → PA + CoA-SH
Takes place in: cytosol
Catalysed by: Homologues of 1-acylglycerol-3-phosphate acyltransferase [endoplasmic reticulum membrane], 1-acylglycerol-3-phosphate O-acyltransferase activity (EC 2.3.1.51)
Where:
  PA = phosphatidate(2-)
  Homologues of 1-acylglycerol-3-phosphate acyltransferase = any of LOC105786237, LOC105799512
Followed by: step 4

Reaction 4: CDP-DAG synthesis
Equation: CTP [cytosol] + PA [cytosol] → CDP-DAG [endoplasmic reticulum membrane] + PPi [cytosol]
Catalysed by: Homologues of phosphatidate cytidylyltransferase [endoplasmic reticulum membrane], phosphatidate cytidylyltransferase activity (EC 2.7.7.41)
Where:
  CDP-DAG = CDP-diacylglycerol(2-)
  Homologues of phosphatidate cytidylyltransferase = any of LOC105781236, LOC105776070, LOC105768698, LOC105773219, LOC105790240
Followed by: step 5
Leads on, in another pathway, to: CDP-diacylglycerol+glycerol-3-phosphate-->phosphatidylglycerol phosphate+CMP

Reaction 5: Synthesis of phosphatidylserine
Equation: L-Ser [cytosol] + CDP-DAG [endoplasmic reticulum membrane] → CMP [cytosol] + PS [endoplasmic reticulum membrane]
Catalysed by: Homologues of CDP-DAG-serine O-phosphatidyltransferase [endoplasmic reticulum membrane], CDP-diacylglycerol-serine O-phosphatidyltransferase activity (EC 2.7.8.8)
Where:
  L-Ser = L-serine zwitterion
  CMP = cytidine 5'-monophosphate(2-)
  PS = 3-sn-phosphatidyl-L-serine
  Homologues of CDP-DAG-serine O-phosphatidyltransferase = any of LOC105764255, LOC105798059

Reaction 6: Decarboxylation of phosphatidylserine
Equation: PS [mitochondrial inner membrane] → PE [mitochondrial inner membrane] + CO2 [mitochondrial matrix]
Catalysed by: Phosphatidylserine decarboxylase [mitochondrial inner membrane], phosphatidylserine decarboxylase activity (EC 4.1.1.65)
Where:
  PE = phosphatidylethanolamine zwitterion
  Phosphatidylserine decarboxylase = any of LOC105789264, LOC105762709

Reaction 7: Synthesis of 1-acyl-sn-glycerol-3-phosphate
Equation: acyl-CoA [chloroplast stroma] + G3P [chloroplast stroma] → 1-acyl-sn-glycerol-3-phosphate [chloroplast envelope] + CoA-SH [chloroplast stroma]
Catalysed by: Homologues of Glycerol-3-phosphate-O-acyltransferase [chloroplast stroma], glycerol-3-phosphate O-acyltransferase activity (EC 2.3.1.15)

Reaction 8: Synthesis of phosphatidic acid
Equation: 1-acyl-sn-glycerol-3-phosphate [chloroplast envelope] + acyl-CoA [chloroplast stroma] → PA [chloroplast envelope] + CoA-SH [chloroplast stroma]
Catalysed by: Homologues of 1-acylglycerol-3-phosphate acyltransferase [chloroplast envelope], 1-acylglycerol-3-phosphate O-acyltransferase activity (EC 2.3.1.51)

Reaction 9: DHAP from G3P
Equation: G3P + NAD(P)+ → DHAP + H+ + NAD(P)H
Takes place in: cytosol
Catalysed by: Homologues of Glycerol-3-phosphate dehydrogenase, glycerol-3-phosphate dehydrogenase [NAD(P)+] activity (EC 1.1.1.94)
Where:
  Homologues of Glycerol-3-phosphate dehydrogenase = any of LOC105798386, LOC105780206

Members (20): LOC105762709, LOC105764255, LOC105767652, LOC105768698, LOC105773219, LOC105774790, LOC105776070, LOC105780206, LOC105780570, LOC105781236, LOC105786237, LOC105789264, LOC105789383, LOC105790240, LOC105791893, LOC105795445, LOC105798059, LOC105798386, LOC105799512, LOC105802010

Pathway: Phospholipid biosynthesis I
Plant Reactome R-GRA-1119402; GO: phospholipid biosynthetic process (GO:0008654)

Part of: Fatty acid and lipid metabolism